Target: Lmf2
Organism: Mus musculus (translated from human by orthology)
Evidence: text mining, prediction, high-throughput screens or automatic expansion of pathway diagrams; not curated as such by hand
Identifier: Q8C3X8
Protein name: Lipase maturation factor 2

Text-mined or predicted regulation:
Transcription factors without a cited paper, each regulates transcription of Lmf2: E2f4, Mitf, Stat1, Tfap2c [PAZAR, DoRothEA confidence D]